5-phospho-alpha-D-ribose 1-diphosphate biosynthesis in Scandinavium goeteborgense

Class: Metabolic intermediate biosynthesis. Proteins placed by automatic annotation (unreviewed entries).

Sub-pathway: 5-phospho-alpha-D-ribose 1-diphosphate from D-ribose 5-phosphate (route I)
Step 1 of 1: ribose-phosphate diphosphokinase (EC 2.7.6.1). Genes: prs (EC847_103254, A0A4R6ENG1)
  D-ribose 5-phosphate + ATP = 5-phospho-alpha-D-ribose 1-diphosphate + AMP + H(+) [RHEA:15609]

Sub-pathway: 5-phospho-alpha-D-ribose 1-diphosphate from D-ribose 5-phosphate (route II)
Step 3 of 3: ribose 1,5-bisphosphate phosphokinase (EC 2.7.4.23). Genes: phnN (EC847_107134, A0A4R6EGU5)
  alpha-D-ribose 1,5-bisphosphate + ATP = 5-phospho-alpha-D-ribose 1-diphosphate + ADP [RHEA:20109]

Not placed at a step:
Member: phosphopentomutase (EC 5.4.2.7). Genes: deoB (EC847_104116, A0A4R6EL15)
  alpha-D-ribose 1-phosphate = D-ribose 5-phosphate [RHEA:18793]
  2-deoxy-alpha-D-ribose 1-phosphate = 2-deoxy-D-ribose 5-phosphate [RHEA:27658]
